Organism: Desulfacinum hydrothermale DSM 13146. Proteins placed by automatic annotation (unreviewed entries).

Member. Genes: SAMN02746041_01157 (A0A1W1XBD6)
  C-terminal L-cysteinyl-[HypE protein] + carbamoyl phosphate + ATP + H2O = C-terminal S-carboxamide-L-cysteinyl-[HypE protein] + AMP + phosphate + diphosphate + H(+) [RHEA:55636]

Pathway: [NiFe] hydrogenase maturation (protein modification) in Desulfacinum hydrothermale DSM 13146.
